procainamide pharmacodynamics pathway
Heterocephalus glaber, Rat Genome Database Pathway Ontology annotations

The pathway of procainamide-target interaction and of the biochemical or physiological responses to drug. The drug is a class Ia antiarrhythmic drug that can also elicit serious cytotoxic effects.  Genetic variations can cause differences in the response of the organism to the drug.

Identifier: PW:0001860
Parent terms: is a procainamide drug pathway
Evidence codes: ISO sequence orthology

Genes annotated directly: ISO from SMPDB (57):
- Atp1a1 (ATPase Na+/K+ transporting subunit alpha 1)
- Atp1a3 (ATPase Na+/K+ transporting subunit alpha 3)
- Kcnj4 (potassium inwardly rectifying channel subfamily J member 4)
- Tnnt1 (troponin T1, slow skeletal type)
- Agtr1 (angiotensin II receptor type 1)
- Atp2a2 (ATPase sarcoplasmic/endoplasmic reticulum Ca2+ transporting 2)
- Kcnh2 (potassium voltage-gated channel subfamily H member 2)
- Tnni1 (troponin I1, slow skeletal type)
- Cacnb1 (calcium voltage-gated channel auxiliary subunit beta 1)
- Calm1 (calmodulin 1)
- Tpm2 (tropomyosin 2)
- Cacna1g (calcium voltage-gated channel subunit alpha1 G)
- Tnni2 (troponin I2, fast skeletal type)
- Tnnc1 (troponin C1, slow skeletal and cardiac type)
- Plcb1 (phospholipase C beta 1)
- Pln (phospholamban)
- Adrb1 (adrenoceptor beta 1)
- Tnni3 (troponin I3, cardiac type)
- LOC101721060 (sodium/potassium-transporting ATPase subunit alpha-4)
- Abcc9 (ATP binding cassette subfamily C member 9)
- Kcnip2 (potassium voltage-gated channel interacting protein 2)
- Cacna1h (calcium voltage-gated channel subunit alpha1 H)
- Sntb1 (syntrophin beta 1)
- Dlg1 (discs large MAGUK scaffold protein 1)
- Kcnj8 (potassium inwardly rectifying channel subfamily J member 8)
- Slc8a1 (solute carrier family 8 member A1)
- Kcnj11 (potassium inwardly rectifying channel subfamily J member 11)
- Prkaca (protein kinase cAMP-activated catalytic subunit alpha)
- Tnnt3 (troponin T3, fast skeletal type)
- Kcnj3 (potassium inwardly rectifying channel subfamily J member 3)
- Tnnt2 (troponin T2, cardiac type)
- Kcna5 (potassium voltage-gated channel subfamily A member 5)
- Kcnd3 (potassium voltage-gated channel subfamily D member 3)
- Kcnk1 (potassium two pore domain channel subfamily K member 1)
- Kcnj5 (potassium inwardly rectifying channel subfamily J member 5)
- Itpr1 (inositol 1,4,5-trisphosphate receptor type 1)
- Cacna2d2 (calcium voltage-gated channel auxiliary subunit alpha2delta 2)
- Ryr2 (ryanodine receptor 2)
- Fxyd2 (FXYD domain containing ion transport regulator 2)
- Atp1b2 (ATPase Na+/K+ transporting subunit beta 2)
- Prkar1a (protein kinase cAMP-dependent type I regulatory subunit alpha)
- Cacna1c (calcium voltage-gated channel subunit alpha1 C)
- LOC101710111 (sodium channel protein type 5 subunit alpha)
- Sntb2 (syntrophin beta 2)
- Mylk (myosin light chain kinase)
- Chrm2 (cholinergic receptor muscarinic 2)
- Abcc8 (ATP binding cassette subfamily C member 8)
- Tpm1 (tropomyosin 1)
- Hcn4 (hyperpolarization activated cyclic nucleotide gated potassium channel 4)
- Kcnq1 (potassium voltage-gated channel subfamily Q member 1)
- Atp1b3 (ATPase Na+/K+ transporting subunit beta 3)
- Kcne2 (potassium voltage-gated channel subfamily E regulatory subunit 2)
- Atp1b1 (ATPase Na+/K+ transporting subunit beta 1)
- Kcnj2 (potassium inwardly rectifying channel subfamily J member 2)
- Atp1b4 (ATPase Na+/K+ transporting family member beta 4)
- Snta1 (syntrophin alpha 1)
- Kcne1 (potassium voltage-gated channel subfamily E regulatory subunit 1)
